Fatty acid biosynthesis in Nanoarchaeum equitans (strain Kin4-M)
Subsystem of Path2Models BMID000000141716, a genome-scale metabolic model of Nanoarchaeum equitans (strain Kin4-M). It holds 8 reactions and 1 gene.
The model assigns no subsystems; reactions are grouped by the KEGG pathway of their KEGG reaction, so a group may be only a fragment of its pathway. Arrows are two-way because the pipeline did not curate directions.

reaction | equation | compartment | EC | gene rule | PMID
R07763 | H(+) + 3-Oxostearoyl-[acp] + NADPH ⇌ 3-Hydroxyoctadecanoyl-[acp] + NADP(+) | intracellular | 1.1.1.100 | NEQ306 | -
(3R)-3-Hydroxypalmitoyl-[acyl-carrier-protein]:NADP+ oxidoreductase | H(+) + 3-oxopalmitoyl-[acyl-carrier protein] + NADPH ⇌ (3R)-3-Hydroxypalmitoyl-[acyl-carrier protein] + NADP(+) | intracellular | 1.1.1.100, 2.3.1.85, 2.3.1.86 | NEQ306 | -
(3R)-3-Hydroxytetradecanoyl-[acyl-carrier-protein]:NADP+ oxidoreductase | H(+) + 3-Oxotetradecanoyl-[acp] + NADPH ⇌ (3R)-3-Hydroxytetradecanoyl-[acyl-carrier protein] + NADP(+) | intracellular | 1.1.1.100, 2.3.1.85, 2.3.1.86 | NEQ306 | -
(3R)-3-Hydroxydodecanoyl-[acyl-carrier-protein]:NADP+ oxidoreductase | H(+) + 3-Oxododecanoyl-[acp] + NADPH ⇌ (R)-3-Hydroxydodecanoyl-[acp] + NADP(+) | intracellular | 1.1.1.100, 2.3.1.85, 2.3.1.86 | NEQ306 | -
(3R)-3-Hydroxydecanoyl-[acyl-carrier-protein]:NADP+ oxidoreductase | H(+) + 3-Oxodecanoyl-[acp] + NADPH ⇌ (3R)-3-Hydroxydecanoyl-[acyl-carrier protein] + NADP(+) | intracellular | 1.1.1.100, 2.3.1.85, 2.3.1.86 | NEQ306 | -
(3R)-3-Hydroxyoctanoyl-[acyl-carrier-protein]:NADP+ oxidoreductase | H(+) + 3-Oxooctanoyl-[acp] + NADPH ⇌ (3R)-3-Hydroxyoctanoyl-[acyl-carrier protein] + NADP(+) | intracellular | 1.1.1.100, 2.3.1.85, 2.3.1.86 | NEQ306 | -
(3R)-3-Hydroxyhexanoyl-[acyl-carrier-protein]:NADP+ oxidoreductase | H(+) + 3-Oxohexanoyl-[acp] + NADPH ⇌ (R)-3-Hydroxyhexanoyl-[acp] + NADP(+) | intracellular | 1.1.1.100, 2.3.1.85, 2.3.1.86 | NEQ306 | -
(3R)-3-Hydroxybutanoyl-[acyl-carrier protein]:NADP+ oxidoreductase | H(+) + acetoacetyl-[acyl-carrier protein] + NADPH ⇌ NADP(+) + (3R)-3-Hydroxybutanoyl-[acyl-carrier protein] | intracellular | 1.1.1.100, 2.3.1.85, 2.3.1.86 | NEQ306 | -